MapMan bin: Cytoskeleton organisation > microfilament network
Species: Chenopodium quinoa
Database: MapMan bin assignment (PLAZA 5.0)
Identifier: 20.2
Parent bin: Cytoskeleton organisation
Child terms with annotated genes: Cytoskeleton organisation > microfilament network > actin filament protein (10); Cytoskeleton organisation > microfilament network > actin polymerisation (97); Cytoskeleton organisation > microfilament network > actin organisation (8); Cytoskeleton organisation > microfilament network > myosin microfilament-based motor protein activities (40); Cytoskeleton organisation > microfilament network > actin-membrane compartment interaction (13)

Cytoskeleton organisation > microfilament network > actin filament protein (10):
LOC110684068, LOC110688430, LOC110709820, LOC110709821, LOC110710489, LOC110712398, LOC110715281, LOC110724665, LOC110724668, LOC110724892

Cytoskeleton organisation > microfilament network > actin polymerisation (97):
- LOC110726403 (formin-like protein 20)
- LOC110705519 (profilin-4)
- LOC110740238 (profilin-3-like)
- AUR62015094
- AUR62024454
- LOC110700305 (fimbrin-2-like)
- LOC110717425 (formin-like protein 2)
- AUR62002743
- LOC110713619 (actin-related protein 2/3 complex subunit 2A-like)
- LOC110711996 (formin-like protein 3)
- LOC110707573 (probable F-actin-capping protein subunit beta)
- AUR62010873
- LOC110706473 (formin-like protein 13)
- AUR62015916
- AUR62011203
- AUR62040949
- AUR62005207
- LOC110688272 (villin-1-like)
- LOC110692275 (villin-4-like)
- AUR62002643
- AUR62024754
- LOC110700642 (formin-like protein 20)
- AUR62037395
- AUR62013284
- LOC110691137 (protein SCAR3-like)
- LOC110734365 (actin-depolymerizing factor-like)
- LOC110689382 (actin-related protein 2/3 complex subunit 2B-like)
- LOC110709953 (actin-related protein 3)
- LOC110717105 (formin-like protein 6)
- AUR62039283
- AUR62021384
- LOC110739383 (actin-depolymerizing factor 5-like)
- LOC110707291 (villin-3-like)
- LOC110740239 (profilin)
- LOC110712778 (actin-depolymerizing factor 10)
- AUR62021177
- AUR62003995
- LOC110697754 (formin-like protein 3)
- LOC110732697 (protein ABIL3-like)
- AUR62000776
- LOC110694659 (actin-related protein 2-like)
- AUR62042733
- AUR62021324
- LOC110689434 (actin-depolymerizing factor-like)
- LOC110735373 (actin-depolymerizing factor 4)
- AUR62002182
- AUR62024003
- AUR62031207
- AUR62001826
- AUR62010871
- AUR62022308
- LOC110727556 (fimbrin-2-like)
- LOC110685949 (actin-related protein 2/3 complex subunit 2A-like)
- AUR62023765
- LOC110736852 (F-actin-capping protein subunit alpha-like)
- AUR62021473
- AUR62039746
- AUR62008056
- LOC110714270 (protein ABIL1-like)
- LOC110731602 (protein ABIL1-like)
- AUR62031605
- LOC110693143 (formin-like protein 5)
- AUR62031794
- LOC110732683 (formin-like protein 14)
- AUR62026506
- AUR62015972
- LOC110736733 (protein PIR-like)
- LOC110717865 (actin-depolymerizing factor-like)
- LOC110712379 (actin-related protein 3-like)
- AUR62028632
- LOC110705520 (profilin-like)
- AUR62026311
- LOC110709117 (protein NAP1-like)
- LOC110701926 (fimbrin-4-like)
- AUR62012479
- AUR62009613
- LOC110721518 (actin-related protein 2/3 complex subunit 5A-like)
- LOC110733128 (actin-depolymerizing factor-like)
- AUR62032542
- AUR62019414
- LOC110704190 (probable F-actin-capping protein subunit beta)
- LOC110698117 (protein SCAR2-like)
- AUR62002745
- AUR62033304
- LOC110692801 (formin-like protein 14)
- AUR62003414
- AUR62010058
- AUR62010963
- AUR62020121
- AUR62016205
- AUR62021386
- LOC110713487 (protein BRICK 1)
- LOC110714149 (actin-depolymerizing factor 10)
- LOC110728531 (protein ABIL2-like)
- AUR62015632
- LOC110720521 (actin-related protein 2/3 complex subunit 5A-like)
- AUR62005193

Cytoskeleton organisation > microfilament network > actin organisation (8):
AUR62034500 AUR62037671 LOC110698471 LOC110701005 LOC110705078 LOC110710529 LOC110711502 LOC110736331

Cytoskeleton organisation > microfilament network > myosin microfilament-based motor protein activities (40):
AUR62001061, AUR62004888, AUR62004890, AUR62006453, AUR62008314, AUR62011225, AUR62012297, AUR62012435, AUR62012766, AUR62015599, AUR62021782, AUR62021783, AUR62021891, AUR62029805, AUR62031559, AUR62032231, AUR62032336, AUR62032952, AUR62034043, LOC110683024, LOC110684353, LOC110688119, LOC110689668, LOC110693196, LOC110694997,
LOC110699326, LOC110702111, LOC110705368, LOC110706213, LOC110710304, LOC110715777, LOC110722852, LOC110727484, LOC110728055, LOC110730699, LOC110733150, LOC110734385, LOC110734393, LOC110735135, LOC110737139

Cytoskeleton organisation > microfilament network > actin-membrane compartment interaction (13):
LOC110713493, AUR62034737, AUR62003665, AUR62014348, LOC110684641, LOC110684226, AUR62032305, AUR62011988, LOC110697823, AUR62017975, LOC110710001, AUR62024950, AUR62019091
